Organism: Paramagnetospirillum magnetotacticum MS-1. Proteins placed by automatic annotation (unreviewed entries).

Sub-pathway: L-threonine from L-aspartate
Step 1 of 5: aspartate kinase (EC 2.7.2.4). Genes: CCC_03060 (A0A0C2V5C5)
  L-aspartate + ATP = 4-phospho-L-aspartate + ADP [RHEA:23776]
Step 2 of 5: aspartate-semialdehyde dehydrogenase (EC 1.2.1.11). Genes: asd (CCC_00375, A0A0C2YC32)
  L-aspartate 4-semialdehyde + phosphate + NADP(+) = 4-phospho-L-aspartate + NADPH + H(+) [RHEA:24284]
Step 4 of 5: homoserine kinase (EC 2.7.1.39). Genes: thrB (CCC_03386, A0A0C2YVP0)
  L-homoserine + ATP = O-phospho-L-homoserine + ADP + H(+) [RHEA:13985]

Not placed at a step:
Other members. Genes: CCC_00187 (A0A0C2UWF3)

Pathway: L-threonine biosynthesis (amino-acid biosynthesis) in Paramagnetospirillum magnetotacticum MS-1.
